Heparan sulfate biosynthesis in Pitta sordida

Class: Glycan metabolism. Proteins placed by automatic annotation (unreviewed entries).

Member: [heparan sulfate]-glucosamine N-sulfotransferase (EC 2.8.2.8). Genes: Ndst1 (PITSOR_R11820, A0A851EX94)
  alpha-D-glucosaminyl-[heparan sulfate](n) + 3'-phosphoadenylyl sulfate = N-sulfo-alpha-D-glucosaminyl-[heparan sulfate](n) + adenosine 3',5'-bisphosphate + 2 H(+) [RHEA:21980]
Member: protein xylosyltransferase (EC 2.4.2.26). Genes: Xylt2 (PITSOR_R05623, A0A851FH84), Xylt1 (PITSOR_R09463, A0A851FRX8)
  L-seryl-[protein] + UDP-alpha-D-xylose = 3-O-(beta-D-xylosyl)-L-seryl-[protein] + UDP + H(+) [RHEA:50192]
Other members. Genes: Ndst4 (PITSOR_R05220, A0A851ESK9), Ndst2 (PITSOR_R08035, A0A851FB12), Ndst3 (PITSOR_R11023, A0A851FNK2)
